eumelanin biosynthesis

Organism: Zea mays Tzi8
Source: MaizeGDB_E2P2_Tzi8 E2P2 pathway table (computationally predicted pathway/genome database)

Identifier: PWY-6498
Synonyms: melanochrome biosynthesis; melanogenesis
Pathway class: Other Biosynthesis
Evidence in the reference record: computational

Summary (from the reference record of this pathway):
Summary from MetaCyc:

Eumelanin is a common type of melanin pigment, which is found in hair and skin. There are two types of eumelanin, black and brown, which differ by their pattern of polymer bonds. A small amount of black eumelanin in the absence of other pigments causes grey hair, while a small amount of brown eumelanin in the absence of other pigments causes yellow (blond) color hair.

Spectroscopic studies of the biosynthesis of eumelanin showed that it takes place in three chromophoric phases. The first phase corresponds to the formation of the red pigment L-dopachrome (λmax 475 nm) (see L-dopa and L-dopachrome biosynthesis). The second phase corresponds to a purple intermediate, which was designated melanochrome, with a broad absorption maximum at 540 nm, and the third phase is characterized by a general absorption due to eumelanin.

The oxidation of L-dopachrome to melanochrome occurs spontaneously in vitro but has been shown to be under enzymatic control in vivo. L-dopachrome is converted into two compounds - a spontaneous decarboxylation to 5,6-dihydroxyindole, and an enzymatic tautomerization to 5,6-dihydroxyindole-2-carboxylate [PMID 4031539]. Both of these products are then oxidized to quinones, which are polymerized to form melanochrome and eventually eumelanin.

In vertebrates, the pathway involves the activities of three related proteins, all members of the tyrosinase gene family: tyrosinase (HS01248), tyrosinase-related protein 1 (G-11989) and tyrosinase-related protein 2 (G-11991).

The enzymatic activities of tyrosinase and tyrosinase-related protein 2 (L-dopachrome tautomerase) are well established. Tyrosinase is the initial, rate-limiting enzyme of melanogenesis, catalyzing the first two steps from L-tyrosine via L-dopa to dopaquinone, which goes through a series of spontaneous reactions yielding L-dopachrome (see L-dopa and L-dopachrome biosynthesis). Subsequently, the G-11991-encoded L-dopachrome tautomerase converts L-dopachrome into 5,6-dihydroxyindole-2-carboxylate (DHICA).

The role of the third family member, G-11989, is less clear. Despite its structural similarity to Tyr and Dct, the enzymatic function of Tyrp1 is controversial and might be species-specific [PMID 11775055]. A MONOMER-15620 (DHICA oxidase) activity has been demonstrated for the murine G-11989 protein [PMID 8027058, 7813420, 7855068], but in humans HS01248 and not TYRP1 performs this function [PMID 9758418, 11171088]. As Tyr and Tyrp1 are part of the ‘melanogenic complex’ and are known to form heterodimers, it is possible that the main function of human Tyrp1 is to stabilize tyrosinase [PMID 7787879, 9822646, 18042623].

The two products of L-dopachrome oxidation, indole-5,6-quinone and indole-5,6-quinone-2-carboxylate, polymerize to form a mixture of different dimers and trimers, known under the name melanochrome. The polymerization can be induced by the presence of certain metal ions such as Ni2+ or Zn2+, but could also be catalyzed enzymatically by tyrosinase or by peroxidases. Different routes were shown to result in the formation of different compounds. For example, studies using 5,6-dihydroxyindole as substrate found that the predominant product was the 2-2'-linked dimer 2-(5,6-dihydroxy-1H-indol-2-yl)-1H-indole-5,6-diol when metal ions were added, but the 2-4'-linked dimer 2-(5,6-dihydroxy-1H-indol-4-yl)-1H-indole-5,6-diol when tyrosinase was added. When peroxidase was added to the reaction, the 2-4'-linked dimer was still formed, but a third product, the 2-7'-linked dimer 2-(5,6-dihydroxy-1H-indol-7-yl)-1H-indole-5,6-diol was also present. Similarly, when indole-5,6-quinone-2-carboxylate was used as substrate, the predominant product was the 4-4'-linked dimer 4-(2-carboxylato-5,6-dihydroxy-1H-indol-4-yl)-5,6-dihydroxy-1H-indole-2-carboxylate when metal ions were added, but the 4-7'-linked dimer 7-(2-carboxylato-5,6-dihydroxy-1H-indol-4-yl)-5,6-dihydroxy-1H-indole-2-carboxylate when tyrosinase was added.

Defects in TYR result in various forms of albinism. Mutations in TYRP1 in mice result in brown fur, but mutations in the human gene result in a form of oculocutaneous albinism (OCA3).

Steps:
1. L-dopachrome => 5,6-dihydroxyindole-2-carboxylate (EC 5.3.3.12; DOPACHROME-DELTA-ISOMERASE-RXN)
   enzyme: L-dopachrome isomerase, encoded by Zm00042ab236220
2. 5,6-dihydroxyindole-2-carboxylate + dioxygen + a reduced two electron carrier => indole-5,6-quinone-2-carboxylate + 2 H2O + an oxidized electron carrier (RXN-11406)
   no enzyme is linked to this step in the database
3. H+ + L-dopachrome => 5,6-dihydroxyindole + CO2 (RXN-11403; spontaneous)
4. 5,6-dihydroxyindole + dioxygen + a reduced two electron carrier => indole-5,6-quinone + 2 H2O + an oxidized electron carrier (RXN-11404)
   no enzyme is linked to this step in the database
5. indole-5,6-quinone + indole-5,6-quinone-2-carboxylate + 5,6-dihydroxyindole-2-carboxylate + 5,6-dihydroxyindole => melanochrome (RXN-11408)
   no enzyme is linked to this step in the database
   follows step 2
6. n melanochrome => eumelanin (RXN-11444)
   no enzyme is linked to this step in the database

Genes (1): Zm00042ab236220
